Vitamin B2 metabolism in Intestinimonas massiliensis DSM 100417
Subsystem of AGORA2 Intestinimonas massiliensis DSM 100417, a genome-scale metabolic model of Intestinimonas massiliensis DSM 100417, version 2.01. It holds 10 reactions and 10 genes.
Reactions are grouped by the subsystem they have in other AGORA2 strains.

1. 3,4-Dihydroxy-2-butanone-4-phosphate synthase, EC 4.1.99.12
   D-ribulose 5-phosphate(2-) → 3,4-dihydroxy-2-butanone 4-phosphate + Formate + H+  (cytoplasm)
   Genes: BN2154_RS14420

2. riboflavin synthase, EC 2.5.1.9
   4-(1-D-Ribitylamino)-5-aminouracil + 3,4-dihydroxy-2-butanone 4-phosphate → 6,7-Dimethyl-8-(1-D-ribityl)lumazine + 2 H2O + phosphate  (cytoplasm)
   Genes: BN2154_RS14425

3. riboflavin synthase, EC 2.5.1.9
   2 6,7-Dimethyl-8-(1-D-ribityl)lumazine → 4-(1-D-Ribitylamino)-5-aminouracil + Riboflavin  (cytoplasm)
   Genes: BN2154_RS14415

4. Riboflavin Kinase, EC 2.7.1.26
   ATP + Riboflavin → ADP + FMN + H+  (cytoplasm)
   Genes: BN2154_RS12830

5. FMN Adenylyltransferase, EC 2.7.7.2
   ATP + FMN + H+ → FAD + Diphosphate  (cytoplasm)
   Genes: BN2154_RS12830

6. GTP cyclohydrolase II, EC 3.5.4.25
   GTP + 3 H2O → 2,5-Diamino-6-hydroxy-4-(5-phosphoribosylamino)-pyrimidine + Formate + 2 H+ + Diphosphate  (cytoplasm)
   Genes: BN2154_RS14420

7. diaminohydroxyphosphoribosylaminopyrimidine deaminase, EC 3.5.4.26
   2,5-Diamino-6-hydroxy-4-(5-phosphoribosylamino)-pyrimidine + H2O + H+ → 5-Amino-6-(5-phosphoribosylamino)uracil + Ammonium  (cytoplasm)
   Genes: BN2154_RS14410

8. 5-amino-6-(5-phosphoribosylamino)uracil reductase, EC 1.1.1.193
   5-Amino-6-(5-phosphoribosylamino)uracil + H+ + NADPH → 5-Amino-6-(5-phosphoribitylamino)uracil + NADP+  (cytoplasm)
   Genes: BN2154_RS14410

9. GTP diphosphokinase, EC 2.7.6.5
   ATP + GTP → AMP + Guanosine 3-diphosphate 5-triphosphate + H+  (cytoplasm)
   Genes: BN2154_RS02975 or BN2154_RS01365

10. 5-Nucleotidase (dTMP), EC 3.1.3.35, 3.1.3.5, 3.1.3.89
   H2O + NMN → phosphate + N-Ribosylnicotinamide  (cytoplasm)
   Genes: BN2154_RS15025 or BN2154_RS15515 or BN2154_RS06780